A KEGG organism pathway
Organism: Sphingomonas aerolata (Prokaryotes > Bacteria > Alphaproteobacteria > Sphingomonas)
The steps and any description are KEGG's general ones. This genome's genes are matched to them by orthology.

Reaction sequence 1
(1) D-Glucuronate <=> D-Fructuronate (R01482, EC 5.3.1.12). Catalysed by glucuronate isomerase: uxaC (NEF64_08655), uxaC (NEF64_12970).
(2) D-Fructuronate <=> D-Mannonate. D-Mannonate + NAD+ <=> D-Fructuronate + NADH + H+ (R02454, EC 1.1.1.57). Catalysed by fructuronate reductase: NEF64_08640, NEF64_12965.
(3) D-Mannonate <=> 2-Dehydro-3-deoxy-D-gluconate. D-Mannonate <=> 2-Dehydro-3-deoxy-D-gluconate + H2O (R05606, EC 4.2.1.8). Catalysed by mannonate dehydratase: uxuA (NEF64_12975); mannonate dehydratase: NEF64_10910.
(4) 2-Dehydro-3-deoxy-D-gluconate <=> 2-Dehydro-3-deoxy-6-phospho-D-gluconate. ATP + 2-Dehydro-3-deoxy-D-gluconate <=> ADP + 2-Dehydro-3-deoxy-6-phospho-D-gluconate (R01541, EC 2.7.1.45). Catalysed by 2-dehydro-3-deoxygluconokinase: NEF64_08670, NEF64_12960.
(5) 2-Dehydro-3-deoxy-6-phospho-D-gluconate <=> Pyruvate + D-Glyceraldehyde 3-phosphate. 2-Dehydro-3-deoxy-6-phospho-D-gluconate <=> D-Glyceraldehyde 3-phosphate + Pyruvate (R05605, EC 4.1.2.14). Catalysed by 2-dehydro-3-deoxyphosphogluconate aldolase / (4S)-4-hydroxy-2-oxoglutarate aldolase: eda (NEF64_12685).

Further reactions
- UDP-glucose <=> UDP-glucuronate. UDP-glucose + H2O + 2 NAD+ <=> UDP-glucuronate + 2 NADH + 2 H+ (R00286, EC 1.1.1.22). Catalysed by UDPglucose 6-dehydrogenase: NEF64_03645.
- D-Xylulose <=> D-Xylulose 5-phosphate. ATP + D-Xylulose <=> ADP + D-Xylulose 5-phosphate (R01639, EC 2.7.1.17). Catalysed by xylulokinase: xylB (NEF64_01080).
- D-Glucose 1-phosphate => UDP-glucose. UTP + D-Glucose 1-phosphate <=> Diphosphate + UDP-glucose (R00289, EC 2.7.7.9). Catalysed by UTP--glucose-1-phosphate uridylyltransferase: galU (NEF64_07315).
- D-Galacturonate <=> D-Tagaturonate (R01983, EC 5.3.1.12). Catalysed by glucuronate isomerase: uxaC.
- D-Altronate => 2-Dehydro-3-deoxy-D-gluconate. D-Altronate <=> 2-Dehydro-3-deoxy-D-gluconate + H2O (R01540, EC 4.2.1.7). Catalysed by altronate hydrolase: NEF64_08645.
- D-Xylose => D-Xylonolactone. D-Xylose + NAD+ <=> D-Xylonolactone + NADH + H+ (R01429, EC 1.1.1.175). Catalysed by D-xylose 1-dehydrogenase: NEF64_10880.
- D-Xylonolactone <=> D-Xylonate. D-Xylonolactone + H2O <=> D-Xylonate (R02427, EC 3.1.1.110). Catalysed by xylono-1,5-lactonase: NEF64_10885.
- D-Xylonate <=> 2-Dehydro-3-deoxy-D-xylonate. D-Xylonate <=> 2-Dehydro-3-deoxy-D-xylonate + H2O (R02429, EC 4.2.1.82). Catalysed by xylonate dehydratase: NEF64_10895, NEF64_12305.
- 2,5-Dioxopentanoate => 2-Oxoglutarate. 2,5-Dioxopentanoate + NADP+ + H2O <=> 2-Oxoglutarate + NADPH + H+ (R00264, EC 1.2.1.26). Catalysed by 2,5-dioxopentanoate dehydrogenase: NEF64_12285.
- D-Xylose <=> D-Xylulose (R01432, EC 5.3.1.5). Catalysed by xylose isomerase: xylA (NEF64_01085).
- 5-Dehydro-4-deoxy-D-glucuronate <=> (4S)-4,6-Dihydroxy-2,5-dioxohexanoate (R04383, EC 5.3.1.17). Catalysed by 4-deoxy-L-threo-5-hexosulose-uronate ketol-isomerase: kduI (NEF64_08660).
- 2-Dehydro-3-deoxy-D-gluconate <=> (4S)-4,6-Dihydroxy-2,5-dioxohexanoate. 2-Dehydro-3-deoxy-D-gluconate + NAD+ <=> (4S)-4,6-Dihydroxy-2,5-dioxohexanoate + NADH + H+ (R01542, EC 1.1.1.127). Catalysed by 2-dehydro-3-deoxy-D-gluconate 5-dehydrogenase: kduD (NEF64_08665).
- D-Ribulose 5-phosphate <=> D-Xylulose 5-phosphate (R01529, EC 5.1.3.1). Catalysed by ribulose-phosphate 3-epimerase: rpe (NEF64_01130).

Name of this pathway: Pentose and glucuronate interconversions - Sphingomonas aerolata
KEGG pathway saer00040
Class: Metabolism > Carbohydrate metabolism

Modules complete in this genome
- Glucuronate degradation, glucuronate => pyruvate + glyceraldehyde-3P (M00061)
